Organism: Novipirellula herctigrandis. Proteins placed by automatic annotation (unreviewed entries).

Member: thymidylate synthase (EC 2.1.1.45). Genes: thyA (CA13_49330, A0A5C5Z8B0)
  dUMP + (6R)-5,10-methylene-5,6,7,8-tetrahydrofolate = 7,8-dihydrofolate + dTMP [RHEA:12104]

Pathway: dTTP biosynthesis (pyrimidine metabolism) in Novipirellula herctigrandis.
